Putrescine degradation in Arenaria interpres

Class: Amine and polyamine degradation. Proteins placed by automatic annotation (unreviewed entries).

Sub-pathway: N-acetylputrescine from putrescine
Step 1 of 1: diamine N-acetyltransferase (EC 2.3.1.57). Genes: Sat1 (AREINT_R05216, A0A7L0HU18)
  an alkane-alpha,omega-diamine + acetyl-CoA = an N-acetylalkane-alpha,omega-diamine + CoA + H(+) [RHEA:11116]
  spermidine + acetyl-CoA = N(1)-acetylspermidine + CoA + H(+) [RHEA:28150]
  spermine + acetyl-CoA = N(1)-acetylspermine + CoA + H(+) [RHEA:33099]
